L-methionine biosynthesis via de novo pathway in Kitasatospora xanthocidica

Class: Amino-acid biosynthesis. Proteins placed by automatic annotation (unreviewed entries).

Sub-pathway: L-homoserine from L-aspartate
Step 1 of 3: aspartate kinase (EC 2.7.2.4). Genes: DR950_23990 (A0A372ZX03)
  L-aspartate + ATP = 4-phospho-L-aspartate + ADP [RHEA:23776]
Step 2 of 3: aspartate-semialdehyde dehydrogenase (EC 1.2.1.11). Genes: asd (DR950_16015, A0A372ZT90)
  L-aspartate 4-semialdehyde + phosphate + NADP(+) = 4-phospho-L-aspartate + NADPH + H(+) [RHEA:24284]
Step 3 of 3: homoserine dehydrogenase (EC 1.1.1.3). Genes: DR950_29650 (A0A373A173)
  L-homoserine + NAD(+) = L-aspartate 4-semialdehyde + NADH + H(+) [RHEA:15757]
  L-homoserine + NADP(+) = L-aspartate 4-semialdehyde + NADPH + H(+) [RHEA:15761]

Sub-pathway: L-methionine from L-homocysteine (MetH route)
Step 1 of 1: methionine synthase (EC 2.1.1.13). Genes: metH (DR950_14170, A0A372ZTB5)
  (6S)-5-methyl-5,6,7,8-tetrahydrofolate + L-homocysteine = (6S)-5,6,7,8-tetrahydrofolate + L-methionine [RHEA:11172]

Not placed at a step:
Other members. Genes: DR950_07450 (A0A372ZR30)
